Organism: Carica papaya
Source: MapMan bin assignment (PLAZA 5.0)

Genes assigned to this bin (1):
- Cpa.g.sc875.2

MapMan bin: Phytohormone action > abscisic acid > biosynthesis > xanthoxin oxidase (ABA2)
Identifier: 11.1.1.5
Parent bin: Phytohormone action > abscisic acid > biosynthesis
